# Viral life cycle - HIV-1 - Atlantibacter hermannii
KEGG pathway ahn03250
Organism: Atlantibacter hermannii (Prokaryotes > Bacteria > Enterobacteria > Atlantibacter)
Derived from the reference map by orthology, which does not show that the pathway is active here.
Class: Genetic Information Processing > Information processing in viruses

Genes
* ppiA (NCTC12129_00412): peptidyl-prolyl cis-trans isomerase [K03767; EC 5.2.1.8]
